N(7)-methylguanine-tRNA biosynthesis in Novipirellula galeiformis

Class: tRNA modification. Proteins placed by automatic annotation (unreviewed entries).

Member: tRNA (guanine(46)-N(7))-methyltransferase (EC 2.1.1.33). Genes: trmB (Pla52o_12770, A0A5C6CK40)
  guanosine(46) in tRNA + S-adenosyl-L-methionine = N(7)-methylguanosine(46) in tRNA + S-adenosyl-L-homocysteine [RHEA:42708]
